One subsystem of EMBL GEMs Paenibacillus harenae DSM 16969, a genome-scale metabolic model of Paenibacillus harenae DSM 16969: 6 reactions and 6 genes.
The model file names no subsystems; reactions are grouped by the subsystem or pathway that their identifiers have in BiGG, VMH, KEGG or MetaCyc, so a group may be only a fragment of its pathway.

1. Futalosine synthase
   Chorismate + H+ + IMP + Phosphoenolpyruvate => CO2 + 2 Phosphate + Pyruvate + Futalosine  (cytosol)
   Genes: WP_028610530.1

2. Futalosine hydrolase, EC 3.2.2.26
   H2O + Futalosine => Hypoxanthine + De-hypoxanthine futalosine  (cytosol)

3. Dehypoxanthinylfutalosine cyclase
   2 S-Adenosyl-L-methionine + 2 Flavodoxin reduced + De-hypoxanthine futalosine => 2 5'-Deoxyadenosine + 2 Flavodoxin semi oxidized + 2 L-Methionine + Cyclic de-hypoxanthine futalosine  (cytosol)
   Genes: WP_029192153.1 or WP_029192204.1

4. 1,4-dihydroxy-6-naphthoate synthase
   Cyclic de-hypoxanthine futalosine => 1,4-Dihydroxy-2-naphthoate + D-Glyceraldehyde  (cytosol)
   Genes: WP_028608455.1

5. Phosphopantothenate-cysteine ligase, EC 6.3.2.5
   D-4'-Phosphopantothenate + CTP + L-Cysteine => N-((R)-4-Phosphopantothenoyl)-L-cysteine + CDP + H+ + Phosphate  (cytosol)
   Genes: WP_028611123.1

6. Protoporphyrinogen oxidase (anaerobic, FAD)
   3 FAD + Protoporphyrinogen IX => 3 FADH2 + Protoporphyrin  (cytosol)
   Genes: WP_028612148.1

Subsystem: Vitamins and Cofactor Biosynthesis